Taurine and hypotaurine metabolism in unclassified Muribaculaceae (metagenomic species pangenome msp_0614)
Subsystem of Gut microbiome atlas model msp_0614, a genome-scale metabolic model of unclassified Muribaculaceae (metagenomic species pangenome msp_0614). It holds 5 reactions.
The model file names no subsystems; reactions are grouped by the subsystem or pathway that their identifiers have in BiGG, VMH, KEGG or MetaCyc, so a group may be only a fragment of its pathway.

- Phosphate + Acetyl-CoA + H+ <-> CoA + Acetylphosphate in the cytosol. Acetyl-CoA:orthophosphate acetyltransferase (EC 2.3.1.8), no gene assigned.
- ADP + Acetylphosphate -> ATP + Acetate + H+ in the cytosol. ATP:acetate phosphotransferase (EC 2.7.2.1, 2.7.2.15), no gene assigned.
- H+ + L-Cysteate -> CO2 + Taurine in the cytosol. 3-Sulfoalanine carboxy-lyase (EC 4.1.1.15, 4.1.1.29), no gene assigned.
- H+ + Taurine + (5-L-Glutamyl)-peptide <-> 5-Glutamyl-taurine + Peptide in the cytosol. (5-Glutamyl)-peptide:amino-acid 5-glutamyltransferase (EC 2.3.2.2), no gene assigned.
- H+ + 3-Sulfinoalanine -> CO2 + Hypotaurine in the cytosol. 3-Sulfino-L-alanine carboxy-lyase (EC 4.1.1.15, 4.1.1.29), no gene assigned.